Folate Metabolism in Mycobacterium koreense KCTC 19819
Subsystem of EMBL GEMs Mycobacterium koreense KCTC 19819, a genome-scale metabolic model of Mycobacterium koreense KCTC 19819. It holds 12 reactions and 10 genes.
The model file names no subsystems; reactions are grouped by the subsystem or pathway that their identifiers have in BiGG, VMH, KEGG or MetaCyc, so a group may be only a fragment of its pathway.

- Glycolaldehyde + H2O + Nicotinamide adenine dinucleotide → Glycolate + 2 H+ + Nicotinamide adenine dinucleotide - reduced in the cytosol. Glycolaldehyde dehydrogenase (EC 1.2.1.21), encoded by WP_069393674.1.
- ATP + 2 Amino 4 hydroxy 6 hydroxymethyl 7 8 dihydropteridine → AMP + H+ + 2 Amino 4 hydroxy 6 hydroxymethyl 7 8 dihydropteridine diphosphate in the cytosol. 2-amino-4-hydroxy-6-hydroxymethyldihydropteridine diphosphokinase, encoded by WP_085303723.1.
- 4-Aminobenzoate + 2 Amino 4 hydroxy 6 hydroxymethyl 7 8 dihydropteridine diphosphate → Dihydropteroate + Diphosphate in the cytosol. Dihydropteroate synthase (EC 2.5.1.15), encoded by WP_069392157.1 or WP_085303727.1.
- 7,8-Dihydrofolate + Nicotinamide adenine dinucleotide phosphate ⇌ Nicotinamide adenine dinucleotide phosphate - reduced + Folate in the cytosol. Dihydrofolate reductase, no gene assigned.
- Nicotinamide adenine dinucleotide phosphate - reduced + Folate → 7,8-Dihydrofolate + Nicotinamide adenine dinucleotide phosphate in the cytosol. Folate reductase (EC 1.5.1.3), encoded by WP_069392605.1.
- 5-Formyltetrahydrofolate + H+ → H2O + 5,10-Methenyltetrahydrofolate in the cytosol. Aminomethyltransferase (EC 2.1.2.10), encoded by WP_085303458.1 or WP_085305612.1.
- H2O + 5,10-Methenyltetrahydrofolate ⇌ 10-Formyltetrahydrofolate + H+ in the cytosol. Methenyltetrahydrofolate cyclohydrolase (EC 3.5.4.9), encoded by WP_069391126.1.
- 10-Formyltetrahydrofolate + H2O → Formate + H+ + 5,6,7,8-Tetrahydrofolate in the cytosol. Formyltetrahydrofolate deformylase (EC 3.5.1.10), encoded by WP_069393403.1.
- Glycine + Nicotinamide adenine dinucleotide + 5,6,7,8-Tetrahydrofolate → CO2 + 5,10-Methylenetetrahydrofolate + Nicotinamide adenine dinucleotide - reduced + Ammonium in the cytosol. Glycine Cleavage System (EC 2.1.2.10), encoded by WP_069390959.1.
- 5,10-Methylenetetrahydrofolate + Nicotinamide adenine dinucleotide phosphate ⇌ 5,10-Methenyltetrahydrofolate + Nicotinamide adenine dinucleotide phosphate - reduced in the cytosol. Methylenetetrahydrofolate dehydrogenase (NADP) (EC 1.5.1.5), encoded by WP_069391126.1.
- H2O + 5,10-Methenyltetrahydrofolate → 5-Formyltetrahydrofolate + H+ in the cytosol. Tetrahydrofolate aminomethyltransferase (EC 2.1.2.10), no gene assigned.
- 5,10-Methylenetetrahydrofolate + Nicotinamide adenine dinucleotide → 5,10-Methenyltetrahydrofolate + Nicotinamide adenine dinucleotide - reduced in the cytosol. Methylenetetrahydrofolate dehydrogenase  NAD (EC 1.5.1.15), encoded by WP_069391126.1.